MapMan bin: Phytohormone action > cytokinin > perception and signal transduction > A-type ARR response negative regulator
Species: Magnolia biondii
Database: MapMan bin assignment (PLAZA 5.0)
Identifier: 11.4.2.5
Parent bin: Phytohormone action > cytokinin > perception and signal transduction

Genes assigned to this bin (11):
- MBI03_g05123_MAGBIO
- MBI03_g20874_MAGBIO
- MBI03_g28302_MAGBIO
- MBI06_g01083_MAGBIO
- MBI06_g28669_MAGBIO
- MBI06_g32157_MAGBIO
- MBI07_g16932_MAGBIO
- MBI13_g01623_MAGBIO
- MBI15_g18500_MAGBIO
- MBI15_g36477_MAGBIO
- MBI19_g44501_MAGBIO
